Organism: Mobilicoccus pelagius NBRC 104925. Proteins placed by automatic annotation (unreviewed entries).

Other members. Genes: pafA (MOPEL_096_00230, H5UTF8)

Pathway: protein pupylation (protein modification) in Mobilicoccus pelagius NBRC 104925.
